Organism: Trichophyton soudanense CBS 452.61. Proteins placed by automatic annotation (unreviewed entries).

Member: enoyl-CoA hydratase 2 (EC 4.2.1.119); (3R)-hydroxyacyl-CoA dehydrogenase (EC 1.1.1.n12). Genes: H105_03016 (A0A022XXJ5)
  a (3R)-3-hydroxyacyl-CoA = a (2E)-enoyl-CoA + H2O [RHEA:26526]
  a (3R)-3-hydroxyacyl-CoA + NAD(+) = a 3-oxoacyl-CoA + NADH + H(+) [RHEA:32711]
Other members. Genes: H105_06161 (A0A022XMI7)

Pathway: fatty acid beta-oxidation (lipid metabolism) in Trichophyton soudanense CBS 452.61.
